A KEGG organism pathway
Organism: Actinobacteria bacterium (Prokaryotes > Bacteria > Actinomycetota > unclassified Actinomycetes)
The steps and any description are KEGG's general ones. This genome's genes are matched to them by orthology.
Only part of this genome's gene assignments is listed here.

[Reactions]
  UDP-glucose => UDP-glucuronate. UDP-glucose + H2O + 2 NAD+ <=> UDP-glucuronate + 2 NADH + 2 H+ (R00286, EC 1.1.1.22). Catalysed by UDPglucose 6-dehydrogenase: IMCC26256_111653.
  L-Gulonate <=> L-Gulono-1,4-lactone. L-Gulono-1,4-lactone + H2O <=> L-Gulonate (R02933, EC 3.1.1.17). Catalysed by gluconolactonase: IMCC26256_11738.
  D-Glucuronolactone <=> D-Glucarate. D-Glucuronolactone + NAD+ + 2 H2O <=> D-Glucarate + NADH + H+ (R02957, EC 1.2.1.3). Catalysed by aldehyde dehydrogenase (NAD+): IMCC26256_111389, IMCC26256_1124, IMCC26256_11645, IMCC26256_11890.
  2,5-Dioxopentanoate <=> 2-Oxoglutarate. 2,5-Dioxopentanoate + NADP+ + H2O <=> 2-Oxoglutarate + NADPH + H+ (R00264, EC 1.2.1.3). Catalysed by aldehyde dehydrogenase (NAD+): IMCC26256_111389, IMCC26256_1124, IMCC26256_11645, IMCC26256_11890.

The pathway described above: Ascorbate and aldarate metabolism - Actinobacteria bacterium
KEGG pathway abai00053
Class: Metabolism > Carbohydrate metabolism
